Tetrahydrofolate interconversion in Kribbella flavida DSM 17836

Class: One-carbon metabolism. Proteins placed by automatic annotation (unreviewed entries).

Member: glycine hydroxymethyltransferase (EC 2.1.2.1). Genes: glyA (Kfla_3330, D2PKS4)
  (6R)-5,10-methylene-5,6,7,8-tetrahydrofolate + glycine + H2O = (6S)-5,6,7,8-tetrahydrofolate + L-serine [RHEA:15481]
Member: methylenetetrahydrofolate reductase (NADH) (EC 1.5.1.54); methylenetetrahydrofolate reductase [NAD(P)H] (EC 1.5.1.20). Genes: Kfla_6233 (D2PVJ6), Kfla_2858 (D2Q0D1)
  (6S)-5-methyl-5,6,7,8-tetrahydrofolate + NAD(+) = (6R)-5,10-methylene-5,6,7,8-tetrahydrofolate + NADH + H(+) [RHEA:19821]
Member: methylenetetrahydrofolate dehydrogenase (NADP(+)) (EC 1.5.1.5); methenyltetrahydrofolate cyclohydrolase (EC 3.5.4.9). Genes: folD (Kfla_3232, D2Q4I0)
  (6R)-5,10-methylene-5,6,7,8-tetrahydrofolate + NADP(+) = (6R)-5,10-methenyltetrahydrofolate + NADPH [RHEA:22812]
  (6R)-5,10-methenyltetrahydrofolate + H2O = (6R)-10-formyltetrahydrofolate + H(+) [RHEA:23700]
Member: methenyltetrahydrofolate cyclohydrolase (EC 3.5.4.9); methylenetetrahydrofolate dehydrogenase (NADP(+)) (EC 1.5.1.5). Genes: folD (Kfla_1285, D2Q474)
  (6R)-5,10-methenyltetrahydrofolate + H2O = (6R)-10-formyltetrahydrofolate + H(+) [RHEA:23700]
  (6R)-5,10-methylene-5,6,7,8-tetrahydrofolate + NADP(+) = (6R)-5,10-methenyltetrahydrofolate + NADPH [RHEA:22812]
